Coenzyme metabolism > molybdenum cofactor biosynthesis > molybdopterin biosynthesis > molybdopterin synthase complex > sulfur carrier component CNX7
Eucalyptus grandis, MapMan bin assignment (PLAZA 5.0)

Identifier: 7.1.2.2.2
Parent bin: Coenzyme metabolism > molybdenum cofactor biosynthesis > molybdopterin biosynthesis > molybdopterin synthase complex

Genes assigned to this bin (1):
- LOC104449797 (molybdopterin synthase sulfur carrier subunit)
